MapMan bin: Chromatin organisation > chromatin structure > DNA wrapping > histone (H2A)
Species: Spirodela polyrhiza
Database: MapMan bin assignment (MapMan store resource 545)
Identifier: 12.1.1.1
Parent bin: Chromatin organisation > chromatin structure > DNA wrapping

Genes assigned to this bin (10):
spipo1g0124700, spipo14g0054600, spipo6g0040300, spipo9g0003000, spipo7g0011100, spipo23g0023700, spipo2g0050400, spipo6g0070400, spipo6g0042500, spipo3g0044700
